tRNA modification in Empedobacter falsenii 1681-1

Genome GCF_013488205.1 (Bacteroidota); 36 of 67 orthologous groups present.

- DusA, tRNA-dihydrouridine synthase (COG0042; EC 1.3.1.91): FH779_RS15030 (WP_180905271.1, 331 aa)
- MiaA, tRNA A37 N6-isopentenylltransferase MiaA (COG0324; EC 2.5.1.75): FH779_RS09045 (WP_180904410.1, 304 aa)
- MiaB, tRNA A37 methylthiotransferase MiaB (COG0621; EC 2.8.4.3): FH779_RS04260 (WP_180906185.1, 445 aa), FH779_RS09920 (WP_180904555.1, 434 aa), FH779_RS13930 (WP_180905136.1, 481 aa)
- MiaE, tRNA isopentenyl-2-thiomethyl-A37 hydroxylase MiaE (COG4445): FH779_RS04570 (WP_115001228.1, 193 aa)
- TsaB, tRNA A37 threonylcarbamoyladenosine modification protein TsaB (COG1214): FH779_RS15185 (WP_038335034.1, 223 aa)
- TsaC, tRNA A37 threonylcarbamoyladenosine synthetase subunit TsaC/SUA5/YrdC (COG0009; EC 2.7.7.87): FH779_RS04820 (WP_115002009.1, 182 aa), FH779_RS10905 (WP_038336126.1, 206 aa)
- TsaD, tRNA A37 threonylcarbamoyltransferase TsaD (COG0533; EC 2.3.1.234): FH779_RS06005 (WP_180906374.1, 339 aa)
- TsaE, tRNA A37 threonylcarbamoyladenosine biosynthesis protein TsaE (COG0802): FH779_RS10715 (WP_180904675.1, 134 aa)
- TcdA, tRNA A37 threonylcarbamoyladenosine dehydratase (COG1179): FH779_RS02710 (WP_038336843.1, 240 aa)
- TrmB, tRNA G46 N7-methylase TrmB (COG0220; EC 2.1.1.33): FH779_RS15915 (WP_038337121.1, 225 aa)
- TrmD, tRNA G37 N-methylase TrmD (COG0336; EC 2.1.1.228): FH779_RS08775 (WP_115000229.1, 228 aa)
- MnmA, tRNA U34 2-thiouridine synthase MnmA/TrmU, contains the PP-loop ATPase domain (COG0482; EC 2.8.1.13): FH779_RS03120 (WP_180906012.1, 397 aa), FH779_RS04475 (WP_180906212.1, 175 aa)
- MnmC, tRNA U34 5-methylaminomethyl-2-thiouridine-forming methyltransferase MnmC (COG4121; EC 2.1.1.61): FH779_RS02565 (WP_180905938.1, 238 aa)
- MnmE, tRNA U34 5-carboxymethylaminomethyl modifying GTPase MnmE/TrmE (COG0486): FH779_RS07605 (WP_038330407.1, 465 aa)
- MnmG, tRNA U34 5-carboxymethylaminomethyl modifying enzyme MnmG/GidA (COG0445): FH779_RS17025 (WP_180905546.1, 623 aa)
- PcnB, tRNA nucleotidyltransferase/poly(A) polymerase (COG0617; EC 2.7.7.72): FH779_RS04825 (WP_180906260.1, 473 aa)
- QueA, S-adenosylmethionine:tRNA-ribosyltransferase-isomerase (queuine synthetase) (COG0809; EC 2.4.99.17): FH779_RS05945 (WP_038336356.1, 349 aa)
- QueD, 6-pyruvoyl-tetrahydropterin synthase (COG0720; EC 4.1.2.50): FH779_RS13355 (WP_180905065.1, 136 aa), FH779_RS17170 (WP_180905560.1, 150 aa)
- QueE, 7-carboxy-7-deazaguanine synthase NrdG/QueE (COG0602; EC:4.3.99.3): FH779_RS00205 (WP_180905631.1, 215 aa)
- QueG, Epoxyqueuosine reductase QueG (queuosine biosynthesis) (COG1600; EC 1.17.99.6): FH779_RS12760 (WP_180904976.1, 315 aa)
- SpoU, tRNA G18 (ribose-2'-O)-methylase SpoU (COG0566; EC 2.1.1.34): FH779_RS12850 (WP_180904990.1, 176 aa), FH779_RS13600 (WP_115001648.1, 247 aa), FH779_RS14515 (WP_038332636.1, 249 aa), FH779_RS16515 (WP_115002246.1, 257 aa)
- TadA, tRNA(Arg) A34 adenosine deaminase TadA (COG0590; EC 3.5.4.33): FH779_RS00920 (WP_180905733.1, 146 aa)
- RluF, tRNA(Tyr)-35 pseudouridylate synthase RluF (COG1187): FH779_RS00285 (WP_180905641.1, 304 aa), FH779_RS00300 (WP_180905644.1, 314 aa)
- Tgt, Queuine/archaeosine tRNA-ribosyltransferase (COG0343; EC 2.4.2.29): FH779_RS15945 (WP_038337127.1, 376 aa)
- TilS, tRNA(Ile)-lysidine synthase TilS/MesJ or tRNA-C32 2-thiocytidine synthase TtcA (COG0037; EC 6.3.4.19;EC 2.8.1.-): FH779_RS08550 (WP_180906748.1, 435 aa)
- Trm4, tRNA-C34 or C48 C5-methylase Trm4/Trm9 (COG0144; EC:2.1.1.229;EC 2.1.1.-): FH779_RS03100 (WP_180906008.1, 401 aa)
- TrmA, tRNA/tmRNA/rRNA uracil-C5-methylase, TrmA/RlmC/RlmD family (COG2265; EC 2.1.1.35;EC 2.1.1.189;EC 2.1.1.190): FH779_RS11015 (WP_180904721.1, 388 aa), FH779_RS11865 (WP_180904852.1, 472 aa)
- Dcm, tRNA-C38 C5-methylase DNMT2/TRDMT1 (COG0270; EC 2.1.1.204): FH779_RS06660 (WP_180906476.1, 408 aa), FH779_RS14940 (WP_244957973.1, 379 aa)
- CmoB, tRNA-U34 carboxymethyltransferase CmoB (COG0500; EC 2.5.1.-): FH779_RS04600 (WP_180906233.1, 195 aa), FH779_RS08340 (WP_180906715.1, 217 aa)
- CmoM, tRNA-U34 5-carboxymethoxyuridine methylase CmoM (COG2227; EC:2.1.1.-): FH779_RS01760 (WP_180905840.1, 236 aa), FH779_RS09955 (WP_115002071.1, 242 aa), FH779_RS11275 (WP_125350536.1, 234 aa), FH779_RS17020 (WP_180905545.1, 297 aa)
- TapT, tRNA-U47 aminocarboxypropyltransferase TapT (COG1187; EC:2.5.1.25): FH779_RS00285 (WP_180905641.1, 304 aa), FH779_RS00300 (WP_180905644.1, 314 aa)
- TrmN6, tRNA1(Val) A37 N6-methylase TrmN6 (COG4123; EC 2.1.1.223): FH779_RS17260 (WP_244957988.1, 216 aa)
- TrmR, tRNA 5-hydroxyU34 O-methylase TrmR/YrrM (COG4122; EC 2.1.1.-): FH779_RS01765 (WP_180905841.1, 243 aa), FH779_RS12830 (WP_180904986.1, 215 aa)
- Trm14, tRNA-G6 N2-methylase Trm14 (COG0116; EC 2.1.1.256): FH779_RS09935 (WP_038331505.1, 385 aa)
- TruA, tRNA-U38,U39,U40 pseudouridine synthase TruA (COG0101; EC 5.4.99.12): FH779_RS03150 (WP_180906018.1, 251 aa)
- TruB, tRNA-U55 pseudouridine synthase TruB (COG0130; EC 5.4.99.25): FH779_RS04190 (WP_180906176.1, 236 aa)
Not found in this genome: Bud32 (COG3642), Pcc1 (COG2892), Trm11 (COG1041), QueC (COG0603), QueFC (COG0780), CCA1 (COG1746), Cgi121 (COG1617), Gcd14 (COG2519), Pus10 (COG1258), SEN2 (COG1676), SelU (COG2603), Tan1 (COG1818), Thg1 (COG4021), TiaS (COG1571), TmcA (COG1444), TmcAL (COG1323), Trl1 (COG5324), Trm5 (COG2520), Trm7 (COG0293), TrmFO (COG1206), TrmJ (COG0565), TrmK (COG2384), TrmL (COG0219), TrmO (COG1720), TrmY (COG1901), Trm1 (COG1867), Trm10 (COG2419), TruD (COG0585), Tyw1 (COG0731), Tyw3 (COG1590),  (COG2117)
